L-serine biosynthesis in Capnocytophaga canimorsus Cc5

Class: Amino-acid biosynthesis. Proteins placed by automatic annotation (unreviewed entries).

Sub-pathway: L-serine from 3-phospho-D-glycerate
Step 2 of 3: phosphoserine transaminase (EC 2.6.1.52). Genes: serC (Ccan_01980, F9YQF2)
  O-phospho-L-serine + 2-oxoglutarate = 3-phosphooxypyruvate + L-glutamate [RHEA:14329]
  4-(phosphooxy)-L-threonine + 2-oxoglutarate = (R)-3-hydroxy-2-oxo-4-phosphooxybutanoate + L-glutamate [RHEA:16573]
